A KEGG organism pathway
Organism: Cryptococcus depauperatus (Eukaryotes > Fungi > Basidiomycetes > Tremellomycetes)
Genes are placed on KEGG's reference pathway by orthology. The organism may not use every step.

[Reactions]
  L-Tyrosine <=> 3-(4-Hydroxyphenyl)pyruvate. L-Tyrosine + 2-Oxoglutarate <=> 3-(4-Hydroxyphenyl)pyruvate + L-Glutamate (R00734, EC 2.6.1.1, 2.6.1.9). Catalysed by histidinol-phosphate aminotransferase: L203_101981 (91086193); aspartate aminotransferase, mitochondrial: L203_101205 (91085419), L203_104304 (91088514).
  3,4-Dihydroxy-L-phenylalanine => Dopamine. 3,4-Dihydroxy-L-phenylalanine <=> Dopamine + CO2 (R02080, EC 4.1.1.28). Catalysed by aromatic-L-amino-acid/L-tryptophan decarboxylase: L203_105911 (91090119).
  L-Tyrosine => Tyramine. L-Tyrosine <=> Tyramine + CO2 (R00736, EC 4.1.1.28). Catalysed by aromatic-L-amino-acid/L-tryptophan decarboxylase: L203_105911.
  3-Fumarylpyruvate => Pyruvate + Fumarate. 3-Fumarylpyruvate + H2O <=> Fumarate + Pyruvate (R01085, EC 3.7.1.5). Catalysed by acylpyruvate hydrolase: L203_104613 (91088823).
  2,4-Dihydroxyhept-2-enedioate => Succinate semialdehyde. Succinate semialdehyde + Pyruvate <=> 2,4-Dihydroxyhept-2-enedioate (R01647, EC 4.1.2.52). Catalysed by 4-hydroxy-2-oxoheptanedioate aldolase: L203_100519 (91084735).
  Succinate semialdehyde => Succinate. Succinate semialdehyde + NAD+ + H2O <=> Succinate + NADH + H+ (R00713, EC 1.2.1.16). Catalysed by succinate-semialdehyde dehydrogenase / glutarate-semialdehyde dehydrogenase: L203_100069 (91084285).
  Succinate semialdehyde => Succinate. Succinate semialdehyde + NADP+ + H2O <=> Succinate + NADPH + H+ (R00714, EC 1.2.1.16, 1.2.1.79). Catalysed by succinate-semialdehyde dehydrogenase / glutarate-semialdehyde dehydrogenase: L203_100069.
  3,4-Dihydroxyphenylethyleneglycol <=> 3,4-Dihydroxymandelaldehyde. 3,4-Dihydroxyphenylethyleneglycol + NAD+ <=> 3,4-Dihydroxymandelaldehyde + NADH + H+ (R04880, EC 1.1.1.1). Catalysed by S-(hydroxymethyl)glutathione dehydrogenase / alcohol dehydrogenase: L203_100296 (91084512); alcohol dehydrogenase, propanol-preferring: L203_101445 (91085658).

Name of this pathway: Tyrosine metabolism - Cryptococcus depauperatus
KEGG pathway cdep00350
Class: Metabolism > Amino acid metabolism
